Glycolysis in Solibacillus isronensis B3W22

Class: Carbohydrate degradation. Proteins placed by automatic annotation (unreviewed entries).

Sub-pathway: D-glyceraldehyde 3-phosphate and glycerone phosphate from D-glucose
Step 3 of 4: 6-phosphofructokinase (EC 2.7.1.11). Genes: pfkA (B857_03068, K1KNK7)
  beta-D-fructose 6-phosphate + ATP = beta-D-fructose 1,6-bisphosphate + ADP + H(+) [RHEA:16109]

Sub-pathway: D-glyceraldehyde 3-phosphate from glycerone phosphate
Step 1 of 1: triose-phosphate isomerase (EC 5.3.1.1). Genes: tpiA (B857_02217, K1LKL1)
  D-glyceraldehyde 3-phosphate = dihydroxyacetone phosphate [RHEA:18585]

Sub-pathway: pyruvate from D-glyceraldehyde 3-phosphate
Step 2 of 5: phosphoglycerate kinase (EC 2.7.2.3). Genes: pgk (B857_02218, K1KL25)
  (2R)-3-phosphoglycerate + ATP = (2R)-3-phospho-glyceroyl phosphate + ADP [RHEA:14801]
Step 3 of 5: phosphoglycerate mutase (2,3-diphosphoglycerate-dependent) (EC 5.4.2.11); phosphoglycerate mutase (2,3-diphosphoglycerate-independent) (EC 5.4.2.12). Genes: gpmI (B857_02216, K1L2J1)
  (2R)-2-phosphoglycerate = (2R)-3-phosphoglycerate [RHEA:15901]
Step 4 of 5: phosphopyruvate hydratase (EC 4.2.1.11). Genes: eno (B857_02215, K1KYD4)
  (2R)-2-phosphoglycerate = phosphoenolpyruvate + H2O [RHEA:10164]
Step 5 of 5: pyruvate kinase (EC 2.7.1.40). Genes: pyk (B857_03067, K1KJ83)
  pyruvate + ATP = phosphoenolpyruvate + ADP + H(+) [RHEA:18157]
